# Protein modification > lipidation > Cys-linked prenylation

Organism: Allium sativum
Source: MapMan bin assignment (PLAZA 5.0)

Protein modification > lipidation > Cys-linked prenylation > type-I protein prenyltransferase heterodimer (3):
- Asa4G01258
- Asa4G03278
- Asa5G02657

Protein modification > lipidation > Cys-linked prenylation > farnesyl-L-cysteine lyase (FLCY) (3):
Asa4G02567, Asa4G02569, Asa6G01367

Identifier: 18.3.2
Parent bin: Protein modification > lipidation
Child terms with annotated genes: Protein modification > lipidation > Cys-linked prenylation > type-I protein prenyltransferase heterodimer (3); Protein modification > lipidation > Cys-linked prenylation > farnesyl-L-cysteine lyase (FLCY) (3)
